Organism: Thalassobius vesicularis. Proteins placed by automatic annotation (unreviewed entries).

Sub-pathway: glycine from L-serine
Step 1 of 1: glycine hydroxymethyltransferase (EC 2.1.2.1). Genes: glyA (E7681_12805, A0A4S3M6M1)
  (6R)-5,10-methylene-5,6,7,8-tetrahydrofolate + glycine + H2O = (6S)-5,6,7,8-tetrahydrofolate + L-serine [RHEA:15481]

Pathway: glycine biosynthesis (amino-acid biosynthesis) in Thalassobius vesicularis.
